Clusters of the STRING functional association network
Organism: Coffea canephora
Each line gives the genes, then the name.

A0A068TLD1, A0A068TM50, A0A068TMG9, A0A068TQ03, A0A068U0V5 -> Group II intron splicing
A0A068TPL7, A0A068TSA4, A0A068TSN6, A0A068TV53, A0A068UGT9, A0A068UIR4, A0A068UX90 -> Mixed, incl. Photosystem II Pbs27, and Munc13 homology 1
A0A068TW88, A0A068U1X0, A0A068U7J1, A0A068U823, A0A068U9P2, A0A068UAD7, A0A068UBN0, A0A068UG85, A0A068UKF2, A0A068URY6, A0A068VCR9, A0A068VK10 -> HAD-superfamily hydrolase, subfamily IIA, CECR5, and Domain in cystathionine beta-synthase and other proteins.
A0A068TSB1, A0A068U6C0, A0A068UNQ5, A0A068V6C3, A0A068VID2 -> PDDEXK-like family of unknown function, and WRC domain
A0A068TW88, A0A068U1X0, A0A068U7J1, A0A068U823, A0A068U9P2, A0A068VK10 -> HAD-superfamily hydrolase, subfamily IIA, CECR5, and AMP binding
A0A068TPE9, A0A068TX35, A0A068TXV1, A0A068TYD3, A0A068TYT4, A0A068TZL5, A0A068U023, A0A068UB74, A0A068UBP3, A0A068UC37, A0A068UCN3, A0A068UDX0, A0A068UJP4, A0A068UMA4, A0A068UR14, A0A068UV34, A0A068UXB9, A0A068V082, A0A068V2Z9, A0A068V395, A0A068V4P6, A0A068V8G4, A0A068VEC5, A0A068VKC4, A0A068VKJ9 -> Mostly uncharacterized, incl. Protein of unknown function (DUF1645), and WEB family
A0A068TPE9, A0A068TYD3, A0A068TZL5, A0A068U023, A0A068UB74, A0A068UBP3, A0A068UC37, A0A068UCN3, A0A068UDX0, A0A068UMA4, A0A068UR14, A0A068UV34, A0A068UXB9, A0A068V082, A0A068V2Z9, A0A068V395, A0A068V4P6, A0A068V8G4, A0A068VEC5, A0A068VKC4 -> Mixed, incl. Protein of unknown function (DUF1645), and WEB family
A0A068TPE9, A0A068TYD3, A0A068UB74, A0A068UDX0, A0A068UV34, A0A068V082, A0A068V2Z9, A0A068V395, A0A068V4P6, A0A068V8G4, A0A068VEC5 -> Mixed, incl. WEB family, and Protein of unknown function (DUF1645)
A0A068UB74, A0A068V082, A0A068V2Z9, A0A068V395, A0A068V8G4, A0A068VEC5 -> Mixed, incl. WEB family, and PADRE domain
A0A068U023, A0A068UC37, A0A068UCN3, A0A068UMA4, A0A068UR14, A0A068UXB9, A0A068VKC4 -> Mixed, incl. Protein of unknown function (DUF1645), and SNF2 domain-containing protein CLSY/DRD1
A0A068TX35, A0A068TXV1, A0A068TYT4, A0A068UJP4, A0A068VKJ9 -> Mixed, incl. Protein DMP, and PADRE domain
A0A068TNC7, A0A068TQ95, A0A068TS24, A0A068TS27, A0A068TTT2, A0A068TYG5, A0A068TZC5, A0A068UEF2, A0A068UI19, A0A068UUD5, A0A068UX01, A0A068V1D3, A0A068V4P8, A0A068V9C4, A0A068VEV8, A0A068VHM4, A0A068VJ01, A0A068VMM4 -> Mostly uncharacterized, incl. 5-adenylylsulfate reductase-like 5/7, and Cleavage inducing molecular chaperone
A0A068TNC7, A0A068TQ95, A0A068TS24, A0A068TYG5, A0A068UEF2, A0A068UI19, A0A068VJ01, A0A068VMM4 -> Mixed, incl. Coatomer subunit zeta, and Protein RETICULATA-related
A0A068TS27, A0A068TZC5, A0A068UX01, A0A068V9C4, A0A068VEV8 -> Mixed, incl. Cleavage inducing molecular chaperone, and Glycine-rich domain-containing protein-like
A0A068TM37, A0A068TQM3, A0A068U2G1, A0A068U3J7, A0A068UAY2, A0A068UB07, A0A068UN52, A0A068UW16, A0A068V759, A0A068V9A6, A0A068VDD1 -> Mostly uncharacterized, incl. Protein IN CHLOROPLAST ATPASE BIOGENESIS, and Transcription factor IBH1-like
A0A068TQM3, A0A068U3J7, A0A068UN52, A0A068V759, A0A068V9A6 -> Mixed, incl. Transcription factor IBH1-like, and COI1, F-box
A0A068TP74, A0A068TS87, A0A068TZX2, A0A068U3C5, A0A068U409, A0A068U431, A0A068U4E9, A0A068U4K6, A0A068U605, A0A068U857, A0A068U892, A0A068U988, A0A068UE91, A0A068UGU9, A0A068UIW7, A0A068UIZ5, A0A068UK60, A0A068UM10, A0A068UML6, A0A068UP87, A0A068UPF8, A0A068UTN3, A0A068UUT2, A0A068UX51, A0A068UXH9, A0A068V069, A0A068V100, A0A068V2R4, A0A068VHV5, A0A068VJB2 -> Mostly uncharacterized, incl. LAZY family, and Mitochondrial mRNA modification
A0A068TP74, A0A068TS87, A0A068TZX2, A0A068U3C5, A0A068U409, A0A068U431, A0A068U4K6, A0A068U605, A0A068U857, A0A068U988, A0A068UGU9, A0A068UIW7, A0A068UIZ5, A0A068UK60, A0A068UM10, A0A068UML6, A0A068UP87, A0A068UPF8, A0A068UTN3, A0A068UUT2, A0A068UXH9, A0A068V069, A0A068VHV5 -> Mixed, incl. LAZY family, and Mitochondrial mRNA modification
A0A068TP74, A0A068TZX2, A0A068U3C5, A0A068U409, A0A068U4K6, A0A068U605, A0A068UIZ5, A0A068UPF8, A0A068UUT2, A0A068UXH9, A0A068V069 -> Mixed, incl. LAZY family, and Transcription factor BRX N-terminal domain
A0A068U409, A0A068U4K6, A0A068U605, A0A068UPF8, A0A068UUT2, A0A068V069 -> Mixed, incl. Germ cell nucleus, and Glucose transmembrane transport
A0A068TS87, A0A068UK60, A0A068UML6, A0A068UP87, A0A068VHV5 -> Mixed, incl. MORF/ORRM1/DAG-like, and CRM domain-containing protein At3g25440-like
A0A068U4E9, A0A068U892, A0A068UX51, A0A068V2R4, A0A068VJB2 -> Uncharacterized
A0A068TMV1, A0A068U5Y1, A0A068UM31, A0A068USW8, A0A068V273, A0A068V3P4, A0A068V7T3 -> Mixed, incl. DNA repair RAD52-like protein, and Pentacotripeptide-repeat region of PRORP
A0A068TU90, A0A068U8V2, A0A068V8A8, A0A068VBC9, A0A068VN67 -> Jlp2/Ccd25, and Detection of mechanical stimulus
A0A068TM54, A0A068TMF2, A0A068TN13, A0A068U499, A0A068U4G6, A0A068U513, A0A068U8D5, A0A068UAU9, A0A068UFP9, A0A068ULF9, A0A068UNZ1, A0A068UQ49, A0A068UVP9, A0A068UZT5, A0A068V4Y9, A0A068VDL2, A0A068VF85 -> Mostly uncharacterized, incl. LMBR1-like membrane protein, and NatC complex
A0A068ULF9, A0A068UQ49, A0A068UZT5, A0A068V4Y9, A0A068VDL2 -> Mixed, incl. Four repeated domains in the Fasciclin I family of proteins, present in many other contexts., and Recognition of pollen
A0A068TM54, A0A068TMF2, A0A068TN13, A0A068U513, A0A068UAU9 -> LMBR1-like membrane protein, and NatC complex
A0A068U546, A0A068UUC1, A0A068UXQ6, A0A068UYD6, A0A068V0C3 -> Mixed, incl. Energy quenching, and Transferase family
A0A068TMT7, A0A068TS22, A0A068TZI2, A0A068U2E7, A0A068U788, A0A068V1H8, A0A068V2C8, A0A068V621, A0A068VC06, A0A068VDB1, A0A068VDK2 -> Mixed, incl. Ubiquitin-protein ligase E3A/B/C-like, and TOR signaling
A0A068TZI2, A0A068U2E7, A0A068V1H8, A0A068VC06, A0A068VDB1 -> Mixed, incl. Cellular response to hexose stimulus, and TOR signaling
A0A068TX23, A0A068TZ32, A0A068U1H2, A0A068ULN7, A0A068UYI9 -> Tryptophan/tyrosine permease family, and Dynamin, GTPase region, conserved site
A0A068TMY0, A0A068TPE8, A0A068TWT7, A0A068TZT5, A0A068U4Z7, A0A068UC43, A0A068UD51, A0A068UFL1, A0A068UVN4, A0A068UZE2, A0A068V0Q6, A0A068V6D2, A0A068VHR2, A0A068VJD0, A0A068VPH1 -> Mixed, incl. Chalcone isomerase, orthogonal bundle domain superfamily, and LYRM7, LYR domain
A0A068TMY0, A0A068TPE8, A0A068TZT5, A0A068UC43, A0A068UVN4, A0A068UZE2, A0A068V0Q6, A0A068V6D2, A0A068VJD0, A0A068VPH1 -> Mixed, incl. Chalcone isomerase, orthogonal bundle domain superfamily, and WUSCHEL-related homeobox 13-like
A0A068TMY0, A0A068TZT5, A0A068UZE2, A0A068V6D2, A0A068VJD0 -> Mixed, incl. WUSCHEL-related homeobox 13-like, and Myb/SANT-like domain
A0A068TPE8, A0A068UC43, A0A068UVN4, A0A068V0Q6, A0A068VPH1 -> Chalcone isomerase, orthogonal bundle domain superfamily, and Preribosome, small subunit precursor
A0A068TWT7, A0A068U4Z7, A0A068UD51, A0A068UFL1, A0A068VHR2 -> Mixed, incl. LYRM7, LYR domain, and Chalcone isomerase-like
A0A068TL22, A0A068TMI4, A0A068TMR8, A0A068TPU2, A0A068TS67, A0A068TTQ2, A0A068TUM9, A0A068TUR9, A0A068TUZ2, A0A068TWF9, A0A068TYM8, A0A068U269, A0A068U295, A0A068U4B5, A0A068U6E9, A0A068U828, A0A068U859, A0A068UA17, A0A068UAE2, A0A068UF45, A0A068UFS7, A0A068UGA7, A0A068UGC2, A0A068UGM5, A0A068UJE3, A0A068ULR2, A0A068ULS6, A0A068UMX6, A0A068UNT7, A0A068UPV0, A0A068UQM2, A0A068URL0, A0A068UTC1, A0A068UU28, A0A068UUB6, A0A068UUG7, A0A068UV61, A0A068UXA0, A0A068UY50, A0A068UYB8, A0A068UYE8, A0A068UZG5, A0A068V4X4, A0A068V542, A0A068V548, A0A068V6E8, A0A068VCB8, A0A068VCX0, A0A068VEY3, A0A068VEZ2, A0A068VHN6, A0A068VIF2, A0A068VMN3 -> Mostly uncharacterized, incl. Response to ionizing radiation, and SRR1 domain
A0A068TL22, A0A068TMI4, A0A068TMR8, A0A068TPU2, A0A068TS67, A0A068TTQ2, A0A068TUM9, A0A068TUR9, A0A068TUZ2, A0A068TWF9, A0A068TYM8, A0A068U269, A0A068U295, A0A068U4B5, A0A068U6E9, A0A068U828, A0A068U859, A0A068UA17, A0A068UAE2, A0A068UF45, A0A068UFS7, A0A068UGC2, A0A068UGM5, A0A068UJE3, A0A068ULR2, A0A068ULS6, A0A068UMX6, A0A068UNT7, A0A068UPV0, A0A068UQM2, A0A068URL0, A0A068UU28, A0A068UUB6, A0A068UUG7, A0A068UV61, A0A068UXA0, A0A068UY50, A0A068UYB8, A0A068UYE8, A0A068UZG5, A0A068V542, A0A068V548, A0A068V6E8, A0A068VEY3, A0A068VEZ2, A0A068VHN6 -> Mostly uncharacterized, incl. Response to ionizing radiation, and Casparian strip membrane protein domain
A0A068TL22, A0A068TMI4, A0A068TMR8, A0A068TPU2, A0A068TS67, A0A068TTQ2, A0A068TUM9, A0A068TUR9, A0A068TUZ2, A0A068TWF9, A0A068TYM8, A0A068U269, A0A068U295, A0A068U4B5, A0A068U6E9, A0A068U828, A0A068U859, A0A068UA17, A0A068UAE2, A0A068UF45, A0A068UGM5, A0A068UJE3, A0A068ULR2, A0A068ULS6, A0A068UMX6, A0A068UNT7, A0A068UPV0, A0A068UQM2, A0A068URL0, A0A068UU28, A0A068UUB6, A0A068UXA0, A0A068UY50, A0A068UYB8, A0A068UZG5, A0A068V542, A0A068V548, A0A068V6E8, A0A068VEY3, A0A068VEZ2, A0A068VHN6 -> Mostly uncharacterized, incl. Response to ionizing radiation, and Casparian strip membrane protein domain
A0A068TL22, A0A068TMI4, A0A068TS67, A0A068TTQ2, A0A068TUM9, A0A068TUZ2, A0A068TWF9, A0A068U269, A0A068U828, A0A068U859, A0A068UA17, A0A068UAE2, A0A068UF45, A0A068UGM5, A0A068UJE3, A0A068ULS6, A0A068UMX6, A0A068UNT7, A0A068UPV0, A0A068UQM2, A0A068URL0, A0A068UXA0, A0A068UY50, A0A068UYB8, A0A068UZG5, A0A068V542, A0A068V548, A0A068V6E8, A0A068VEY3, A0A068VEZ2, A0A068VHN6 -> Mostly uncharacterized, incl. Casparian strip membrane protein domain, and NOP protein chaperone 1
